Pathway: Aminobenzoate degradation - Shewanella psychromarinicola
KEGG pathway spsr00627
Organism: Shewanella psychromarinicola (Prokaryotes > Bacteria > other Gammaproteobacteria > Shewanella)
Genes are placed on KEGG's reference pathway by orthology. The organism may not use every step.
Class: Metabolism > Xenobiotics biodegradation and metabolism

## Reactions
* Phenol => 4-Hydroxybenzoate. 4-Hydroxybenzoate <=> Phenol + CO2 (R01238, EC 4.1.1.61). Catalysed by flavin prenyltransferase: EGC80_01130.
* Benzamide => Benzoate. Benzamide + H2O <=> Benzoate + Ammonia (R05590, EC 3.5.1.4). Catalysed by amidase: EGC80_22175.
